Type II secretion/Type IV pili in Melioribacter roseus P3M-2

Genome GCF_000279145.1 (Other_Bacteria); 6 of 27 orthologous groups present.

- GspD, Type II/type III secretion systems/type IV pilus secretin GspD/PulD/PilQ/YscC/InvG/EscC/HrcC,GspD/ SctC family (COG1450): MROS_RS14785 (WP_014855272.1, 338 aa)
- GspE, Type II secretion system/type IV pilus assembly ATPase GspE/PulE/PilB (COG2804): MROS_RS03120 (WP_014855277.1, 595 aa)
- GspF, Type II secretion system/type IV pilus membrane platform protein GspF/PulF/PilC (COG1459): MROS_RS03125 (WP_014855278.1, 447 aa)
- GspL, Type II secretion system/type IV pilus alignment protein GspL/PulL/PilM (COG4972): MROS_RS07545 (WP_014856133.1, 308 aa)
- PilF, Type IV pilus assembly pilotin PilF, contains TPR repeats (COG3063): MROS_RS06835 (WP_014855995.1, 470 aa), MROS_RS08425 (WP_162098598.1, 685 aa), MROS_RS11250 (WP_014856844.1, 535 aa)
- PilT, Type IV pilus retraction ATPase PilT/PilU (COG2805): MROS_RS03115 (WP_014855276.1, 408 aa)
Not found in this genome: EpsS (COG6003), FimT (COG4970), GspC (COG3031), GspM (COG3166), GspN (COG6001), GspO (COG1989), GspO (COG2165), GspS (COG6002), ComE (COG4796), PulJ (COG4795), PilO (COG3167), FimV (COG3170), PilA (COG4969), PilE (COG4968), PilJ (COG6004), PilV (COG4967), PilW (COG4966), PilX (COG4726), PilY1 (COG3419), PilX2 (COG6006), PilY2 (COG6005)
